EMBL GEMs Kutzneria albida DSM 43870: Fatty acid activation
Organism: Kutzneria albida DSM 43870
6 reactions and 9 genes.
The model file names no subsystems; reactions are grouped by the subsystem or pathway that their identifiers have in BiGG, VMH, KEGG or MetaCyc, so a group may be only a fragment of its pathway.

1. Fatty acid  CoA ligase  hexadecanoate, EC 6.2.1.3
   ATP + CoA + Hexadecanoate (n-C16:0) → AMP + Palmitoyl-CoA (n-C16:0CoA) + Diphosphate  (cytosol)
   Genes: WP_025354988.1 or WP_025355537.1 or WP_025355766.1 or WP_025356704.1 or WP_025358152.1 or WP_025359461.1 or WP_030111387.1 or WP_035971272.1

2. Fatty acid  CoA ligase  hexadecenoate
   ATP + CoA + Hexadecenoate (n-C16:1) → AMP + Hexadecenoyl-CoA (n-C16:1CoA) + Diphosphate  (cytosol)
   Genes: WP_025354988.1 or WP_025355766.1 or WP_025359461.1 or WP_030111387.1 or WP_035971272.1

3. Fatty acid  CoA ligase  octadecanoate, EC 6.2.1.3
   ATP + CoA + Octadecanoate (n-C18:0) → AMP + Diphosphate + Stearoyl-CoA (n-C18:0CoA)  (cytosol)
   Genes: WP_035971272.1

4. Fatty acid  CoA ligase  octadecenoate
   ATP + CoA + Octadecenoate (n-C18:1) → AMP + Octadecenoyl-CoA (n-C18:1CoA) + Diphosphate  (cytosol)
   Genes: WP_025354988.1 or WP_025355766.1 or WP_025359461.1 or WP_025360223.1 or WP_030111387.1 or WP_035971272.1

5. Fatty-acid--CoA ligase
   ATP + CoA + Arachidic acid → AMP + Diphosphate + Arachidyl coenzyme A  (cytosol)
   Genes: WP_035971272.1

6. Fatty-acid--CoA ligase (octanoate), EC 6.2.1.3
   ATP + CoA + Octanoate (n-C8:0) → AMP + Octanoyl-CoA (n-C8:0CoA) + Diphosphate  (cytosol)
   Genes: WP_025358152.1 or WP_035971272.1